Organism: Brachypodium distachyon
Source: MapMan bin assignment (PLAZA 5.0)

Genes assigned to this bin (1):
- LOC100827915 (eukaryotic translation initiation factor 3 subunit E)

MapMan bin: Protein biosynthesis > translation initiation > Pre-Initiation Complex (PIC) module > eIF3 mRNA-to-PIC binding complex > component eIF3e
Identifier: 17.4.1.3.5
Parent bin: Protein biosynthesis > translation initiation > Pre-Initiation Complex (PIC) module > eIF3 mRNA-to-PIC binding complex
